A KEGG organism pathway
Organism: Schlesneria sp. DSM 10557 (Prokaryotes > Bacteria > Planctomycetota > Schlesneria)
Derived from the reference map by orthology, which does not show that the pathway is active here.
Only part of this genome's gene assignments is listed here.

Reaction sequence 1 (genes listed for only part of it)
Step 1: D-Glucose 1-phosphate => ADP-glucose. Reaction R00948.
Step 2: ADP-glucose => Amylose. ADP-glucose + Amylose <=> ADP + Amylose (R02421, EC 2.4.1.21). Catalysed by starch synthase: glgA (QJS52_14485).
Step 3: Amylose <=> Starch (R02110, EC 2.4.1.18). Catalysed by 1,4-alpha-glucan branching enzyme: QJS52_17810.
Step 4: Starch => Maltodextrin. Starch + n H2O <=> (n+1) Maltodextrin (R11261, EC 3.2.1.68). Catalysed by isoamylase: glgX (QJS52_00400), glgX (QJS52_20255).
Step 5: Maltodextrin <=> 1-alpha-D-[(1->4)-alpha-D-Glucosyl](n-1)-alpha-D-glucopyranoside. Reaction R01824.
Step 6: 1-alpha-D-[(1->4)-alpha-D-Glucosyl](n-1)-alpha-D-glucopyranoside => alpha,alpha-Trehalose. Reaction R11256.

Further reactions
- Starch => D-Glucose 1-phosphate. Starch + Orthophosphate <=> Amylose + D-Glucose 1-phosphate (R02111, EC 2.4.1.1). Catalysed by glycogen phosphorylase: glgP (QJS52_11165); 4-alpha-glucanotransferase: malQ (QJS52_06565).
- D-Glucose 1-phosphate => CDP-glucose. CTP + D-Glucose 1-phosphate <=> Diphosphate + CDP-glucose (R00956, EC 2.7.7.33). Catalysed by glucose-1-phosphate cytidylyltransferase: rfbF (QJS52_11605).
- D-Glucose => D-Glucose 6-phosphate. ATP + D-Glucose <=> ADP + D-Glucose 6-phosphate (R00299, EC 2.7.1.2). Catalysed by glucokinase: QJS52_02825, QJS52_16920.
- Maltose => D-Glucose + Amylose. Amylose + n D-Glucose <=> n Maltose (R05196, EC 2.4.1.25). Catalysed by 4-alpha-glucanotransferase: malQ.

Name of this pathway: Starch and sucrose metabolism - Schlesneria sp. DSM 10557
KEGG pathway schl00500
Class: Metabolism > Carbohydrate metabolism

Modules complete in this genome
- Glycogen biosynthesis, glucose-1P => glycogen/starch (M00854)
